# Nucleotide excision repair - Pectobacterium polaris
KEGG pathway ppoa03420
Organism: Pectobacterium polaris (Prokaryotes > Bacteria > Enterobacteria > Pectobacterium)
Projected from a reference pathway through KEGG orthologs, so not all of it need apply to this organism.
Only part of this genome's gene assignments is listed here.
Class: Genetic Information Processing > Replication and repair

Genes
- ligA (BJK05_12020): DNA ligase (NAD(+)) LigA [K01972; EC 6.5.1.2]
- BJK05_16720: DNA ligase B [K01972; EC 6.5.1.2]
- BJK05_16625: DNA polymerase I [K02335; EC 2.7.7.7]
- BJK05_05720: ATP-dependent DNA helicase [K03657; EC 5.6.2.4]
- BJK05_14865: DNA helicase II [K03657; EC 5.6.2.4]
- BJK05_18840: hypothetical protein [K03657; EC 5.6.2.4]
- BJK05_07700: transcription-repair coupling factor [K03723; EC 5.6.2.4]
